Lipid IV(A) biosynthesis in Prochlorococcus marinus str. MIT 9301

Class: Glycolipid biosynthesis. Proteins placed by automatic annotation (unreviewed entries).

Sub-pathway: lipid IV(A) from (3R)-3-hydroxytetradecanoyl-[acyl-carrier-protein] and UDP-N-acetyl-alpha-D-glucosamine
Step 2 of 6: UDP-3-O-acyl-N-acetylglucosamine deacetylase (EC 3.5.1.108). Genes: lpxC (P9301_15231, A3PEH1)
  a UDP-3-O-[(3R)-3-hydroxyacyl]-N-acetyl-alpha-D-glucosamine + H2O = a UDP-3-O-[(3R)-3-hydroxyacyl]-alpha-D-glucosamine + acetate [RHEA:67816]
